Malonyl-CoA biosynthesis in Lentilactobacillus sunkii DSM 19904

Class: Lipid metabolism. Proteins placed by automatic annotation (unreviewed entries).

Sub-pathway: malonyl-CoA from acetyl-CoA
Step 1 of 1: acetyl-CoA carboxytransferase (EC 2.1.3.15). Genes: FD17_GL002506 (A0A0R1KYL9), accD (FD17_GL002507, A0A0R1L672)
  N(6)-carboxybiotinyl-L-lysyl-[protein] + acetyl-CoA = N(6)-biotinyl-L-lysyl-[protein] + malonyl-CoA [RHEA:54728]
